5,6,7,8-tetrahydromethanopterin biosynthesis in Acidianus brierleyi

Class: Cofactor biosynthesis. Proteins placed by automatic annotation (unreviewed entries).

Member: beta-ribofuranosylphenol 5'-phosphate synthase (EC 2.4.2.54). Genes: DFR85_10035 (A0A2U9IFR1)
  5-phospho-alpha-D-ribose 1-diphosphate + 4-hydroxybenzoate + H(+) = 4-(beta-D-ribofuranosyl)phenol 5'-phosphate + CO2 + diphosphate [RHEA:48556]
